Biosynthesis of various siderophores - Bordetella genomosp. 8
KEGG pathway bgv00975
Organism: Bordetella genomosp. 8 (Prokaryotes > Bacteria > Betaproteobacteria > Bordetella)
Projected from a reference pathway through KEGG orthologs, so not all of it need apply to this organism.
Class: Metabolism > Biosynthesis of other secondary metabolites

Reactions
N6-Hydroxy-L-lysine => N6-Acetyl-N6-hydroxy-L-lysine. Acetyl-CoA + N6-Hydroxy-L-lysine <=> CoA + N6-Acetyl-N6-hydroxy-L-lysine (R03168, EC 2.3.1.102). Catalysed by acetyl CoA:N6-hydroxylysine acetyl transferase: CAL12_11080.
Links L-Aspartate 4-semialdehyde and L-2,4-Diaminobutanoate. L-Glutamate + L-Aspartate 4-semialdehyde <=> 2-Oxoglutarate + L-2,4-Diaminobutanoate (R06977, EC 2.6.1.76). Catalysed by diaminobutyrate-2-oxoglutarate transaminase: CAL12_09095, CAL12_11070.
